Protein homeostasis > ubiquitin-proteasome system > ubiquitin-fold protein conjugation > Cullin-based ubiquitylation complexes > CUL3-BTB E3 ubiquitin ligase complexes > BTB/POZ substrate adaptor activities > substate adaptor (FBL)
Triticum dicoccoides, MapMan bin assignment (PLAZA 5.0)

Identifier: 19.2.2.8.2.2.3
Parent bin: Protein homeostasis > ubiquitin-proteasome system > ubiquitin-fold protein conjugation > Cullin-based ubiquitylation complexes > CUL3-BTB E3 ubiquitin ligase complexes > BTB/POZ substrate adaptor activities

Genes assigned to this bin (2):
- LOC119270689 (BTB/POZ domain-containing protein FBL11-like)
- TRIDC3BG084860
